Peptidoglycan biosynthesis in Alkalihalobacillus trypoxylicola

Class: Cell wall biogenesis. Proteins placed by automatic annotation (unreviewed entries).

Member: D-alanine--D-alanine ligase (EC 6.3.2.4). Genes: ddl (AZF04_08460, A0A161PBD1), ddl (AZF04_13890, A0A162CMK9), ddl (AZF04_17440, A0A162EKK1)
  2 D-alanine + ATP = D-alanyl-D-alanine + ADP + phosphate + H(+) [RHEA:11224]
Member: UDP-N-acetylmuramate dehydrogenase (EC 1.3.1.98). Genes: murB (AZF04_19580, A0A162DPL9)
  UDP-N-acetyl-alpha-D-muramate + NADP(+) = UDP-N-acetyl-3-O-(1-carboxyvinyl)-alpha-D-glucosamine + NADPH + H(+) [RHEA:12248]
Member: glutamate racemase (EC 5.1.1.3). Genes: murI (AZF04_05645, A0A162EBY0)
  L-glutamate = D-glutamate [RHEA:12813]
Member: UDP-N-acetylmuramoyl-L-alanine--D-glutamate ligase (EC 6.3.2.9). Genes: murD (AZF04_02225, A0A162FAS8)
  UDP-N-acetyl-alpha-D-muramoyl-L-alanine + D-glutamate + ATP = UDP-N-acetyl-alpha-D-muramoyl-L-alanyl-D-glutamate + ADP + phosphate + H(+) [RHEA:16429]
Member: UDP-N-acetylglucosamine 1-carboxyvinyltransferase (EC 2.5.1.7). Genes: murA (AZF04_06955, A0A161QID2), murA (AZF04_06725, A0A162DCS2)
  phosphoenolpyruvate + UDP-N-acetyl-alpha-D-glucosamine = UDP-N-acetyl-3-O-(1-carboxyvinyl)-alpha-D-glucosamine + phosphate [RHEA:18681]
Member: UDP-N-acetylmuramate--L-alanine ligase (EC 6.3.2.8). Genes: murC (AZF04_12785, A0A161P4B0)
  UDP-N-acetyl-alpha-D-muramate + L-alanine + ATP = UDP-N-acetyl-alpha-D-muramoyl-L-alanine + ADP + phosphate + H(+) [RHEA:23372]
Member: UDP-N-acetylmuramoyl-L-alanyl-D-glutamate--2,6-diaminopimelate ligase (EC 6.3.2.13). Genes: murE (AZF04_02240, A0A162FAU0)
  UDP-N-acetyl-alpha-D-muramoyl-L-alanyl-D-glutamate + meso-2,6-diaminopimelate + ATP = UDP-N-acetyl-alpha-D-muramoyl-L-alanyl-gamma-D-glutamyl-meso-2,6-diaminopimelate + ADP + phosphate + H(+) [RHEA:23676]
Member: UDP-N-acetylmuramoyl-tripeptide--D-alanyl-D-alanine ligase (EC 6.3.2.10). Genes: murF (AZF04_02235, A0A161QB90)
  D-alanyl-D-alanine + UDP-N-acetyl-alpha-D-muramoyl-L-alanyl-gamma-D-glutamyl-meso-2,6-diaminopimelate + ATP = UDP-N-acetyl-alpha-D-muramoyl-L-alanyl-gamma-D-glutamyl-meso-2,6-diaminopimeloyl-D-alanyl-D-alanine + ADP + phosphate + H(+) [RHEA:28374]
Member: phospho-N-acetylmuramoyl-pentapeptide-transferase (EC 2.7.8.13). Genes: mraY (AZF04_02230, A0A161PLE1)
  UDP-N-acetyl-alpha-D-muramoyl-L-alanyl-gamma-D-glutamyl-meso-2,6-diaminopimeloyl-D-alanyl-D-alanine + di-trans,octa-cis-undecaprenyl phosphate = di-trans,octa-cis-undecaprenyl diphospho-N-acetyl-alpha-D-muramoyl-L-alanyl-D-glutamyl-meso-2,6-diaminopimeloyl-D-alanyl-D-alanine + UMP [RHEA:28386]
Member: undecaprenyldiphospho-muramoylpentapeptide beta-N-acetylglucosaminyltransferase (EC 2.4.1.227). Genes: murG (AZF04_10645, A0A161PG25)
  di-trans,octa-cis-undecaprenyl diphospho-N-acetyl-alpha-D-muramoyl-L-alanyl-D-glutamyl-meso-2,6-diaminopimeloyl-D-alanyl-D-alanine + UDP-N-acetyl-alpha-D-glucosamine = di-trans,octa-cis-undecaprenyl diphospho-[N-acetyl-alpha-D-glucosaminyl-(1->4)]-N-acetyl-alpha-D-muramoyl-L-alanyl-D-glutamyl-meso-2,6-diaminopimeloyl-D-alanyl-D-alanine + UDP + H(+) [RHEA:31227]
Other members. Genes: AZF04_13315 (A0A161P5B1), AZF04_19095 (A0A161PD73), AZF04_00170 (A0A161PKK1), AZF04_13700 (A0A162CM52), AZF04_20125 (A0A162DCC6), AZF04_04695 (A0A162E925), AZF04_04920 (A0A162E9S7), AZF04_02245 (A0A162FAU5), AZF04_02250 (A0A162FAV4)
